EMBL GEMs Paenibacillus tianmuensis CGMCC 1 8946: Threonine and Lysine Metabolism
Organism: Paenibacillus tianmuensis CGMCC 1 8946
13 reactions and 15 genes.
The model file names no subsystems; reactions are grouped by the subsystem or pathway that their identifiers have in BiGG, VMH, KEGG or MetaCyc, so a group may be only a fragment of its pathway.

- L-Aspartate + ATP <=> 4-Phospho-L-aspartate + ADP in the cytosol. Aspartate kinase (EC 2.7.2.4), encoded by WP_090665569.1 or WP_090668555.1.
- L-Aspartate 4-semialdehyde + NADP+ + Phosphate <=> 4-Phospho-L-aspartate + H+ + NADPH in the cytosol. Aspartate-semialdehyde dehydrogenase (EC 1.2.1.11), encoded by WP_090668556.1.
- L-Homoserine + NADP+ <=> L-Aspartate 4-semialdehyde + H+ + NADPH in the cytosol. Homoserine dehydrogenase (NADPH) (EC 1.1.1.3), encoded by WP_090669316.1.
- L-Aspartate 4-semialdehyde + Pyruvate => 2,3-Dihydrodipicolinate + H+ + 2 H2O in the cytosol. Dihydrodipicolinate synthase, encoded by WP_090668553.1 or WP_090673969.1.
- 2,3-Dihydrodipicolinate + H+ + NADPH => NADP+ + 2,3,4,5-Tetrahydrodipicolinate in the cytosol. Dihydrodipicolinate reductase (NADPH) (EC 1.3.1.26), encoded by WP_090665882.1.
- H2O + Succinyl-CoA + 2,3,4,5-Tetrahydrodipicolinate => CoA + N-Succinyl-2-L-amino-6-oxoheptanedioate in the cytosol. Tetrahydrodipicolinate succinylase (EC 2.3.1.117), encoded by WP_090675529.1.
- 2-Oxoglutarate + N-Succinyl-LL-2,6-diaminoheptanedioate <=> L-Glutamate + N-Succinyl-2-L-amino-6-oxoheptanedioate in the cytosol. Succinyldiaminopimelate transaminase (EC 2.6.1.17), no gene assigned.
- ATP + L-Homoserine => ADP + H+ + O-Phospho-L-homoserine in the cytosol. Homoserine kinase (EC 2.7.1.39), encoded by WP_090669286.1.
- H2O + O-Phospho-L-homoserine => Phosphate + L-Threonine in the cytosol. Threonine synthase (EC 4.2.3.1), encoded by WP_090669293.1.
- H2O + N-Succinyl-LL-2,6-diaminoheptanedioate => LL-2,6-Diaminoheptanedioate + Succinate in the cytosol. Succinyl-diaminopimelate desuccinylase (EC 3.5.1.18), encoded by WP_090672920.1 or WP_090674397.1.
- LL-2,6-Diaminoheptanedioate <=> Meso-2,6-Diaminoheptanedioate in the cytosol. Diaminopimelate epimerase (EC 5.1.1.7), encoded by WP_090667975.1.
- Meso-2,6-Diaminoheptanedioate + H+ => CO2 + L-Lysine in the cytosol. Diaminopimelate decarboxylase (EC 4.1.1.20), encoded by WP_090665711.1.
- H+ + L-Lysine => 1,5-Diaminopentane + CO2 in the cytosol. Lysine decarboxylase (EC 4.1.1.18), encoded by WP_090674606.1.

Genes: WP_090668556.1, WP_090665569.1, WP_090668555.1, WP_090665711.1, WP_090667975.1, WP_090665882.1, WP_090668553.1, WP_090673969.1, WP_090669316.1, WP_090669286.1, WP_090674606.1, WP_090672920.1, WP_090674397.1, WP_090675529.1, WP_090669293.1